EMBL GEMs Nocardia transvalensis NBRC 15921: Energy Metabolism
Organism: Nocardia transvalensis NBRC 15921
4 reactions and 4 genes.
The model file names no subsystems; reactions are grouped by the subsystem or pathway that their identifiers have in BiGG, VMH, KEGG or MetaCyc, so a group may be only a fragment of its pathway.

- 3 H+ [cytosol] + NADH [cytosol] + Ubiquinone [cytosol] => NAD+ [cytosol] + 2 H+ [extracellular space] + Ubiquinol [cytosol]. NADH dehydrogenase, encoded by WP_040752636.1.
- FADH2 + Ubiquinone => FAD + Ubiquinol in the cytosol. Succinate dehydrogenase cytochrome b, encoded by WP_040752021.1.
- NADH + 2 Rubredoxin oxidized => H+ + NAD+ + 2 Rubredoxin reduced in the cytosol. Rubredoxin oxidoreductase, encoded by WP_040748982.1 and WP_040749092.1.
- 4 H+ + O2 + 4 Rubredoxin reduced => 2 H2O + 4 Rubredoxin oxidized in the cytosol. Rubredoxin oxygen reductase, no gene assigned.